Cell cycle organisation > DNA replication > maturation
Trifolium pratense, MapMan bin assignment (PLAZA 5.0)

Identifier: 13.2.4
Parent bin: Cell cycle organisation > DNA replication
Child terms with annotated genes: Cell cycle organisation > DNA replication > maturation > ribonuclease H2 complex (6); Cell cycle organisation > DNA replication > maturation > flap structure-specific endonuclease (FEN1) (1); Cell cycle organisation > DNA replication > maturation > DNA ligase (LIG1) (1); Cell cycle organisation > DNA replication > maturation > auxiliary factor (JHS1/DNA2) (1)

Cell cycle organisation > DNA replication > maturation > ribonuclease H2 complex (6):
- TPR.G12326
- TPR.G12401
- TPR.G2473
- TPR.G24866
- TPR.G24917
- TPR.G25009

Cell cycle organisation > DNA replication > maturation > flap structure-specific endonuclease (FEN1) (1):
TPR.G34902

Cell cycle organisation > DNA replication > maturation > DNA ligase (LIG1) (1):
- TPR.G36794

Cell cycle organisation > DNA replication > maturation > auxiliary factor (JHS1/DNA2) (1):
TPR.G14862
